Pathway: Insulin signaling pathway - Mus pahari (shrew mouse)
KEGG pathway mpah04910
Organism: Mus pahari (shrew mouse) (Eukaryotes > Animals > Mammals > Rodents)
Derived from the reference map by orthology, which does not show that the pathway is active here.
Class: Organismal Systems > Endocrine system

Insulin binding to its receptor results in the tyrosine phosphorylation of insulin receptor substrates (IRS) by the insulin receptor tyrosine kinase (INSR). This allows association of IRSs with the regulatory subunit of phosphoinositide 3-kinase (PI3K). PI3K activates 3-phosphoinositide-dependent protein kinase 1 (PDK1), which activates Akt, a serine kinase. Akt in turn deactivates glycogen synthase kinase 3 (GSK-3), leading to activation of glycogen synthase (GYS) and thus glycogen synthesis. Activation of Akt also results in the translocation of GLUT4 vesicles from their intracellular pool to the plasma membrane, where they allow uptake of glucose into the cell. Akt also leads to mTOR-mediated activation of protein synthesis by eIF4 and p70S6K. The translocation of GLUT4 protein is also elicited through the CAP/Cbl/TC10 pathway, once Cbl is phosphorylated by INSR. Other signal transduction proteins interact with IRS including GRB2. GRB2 is part of the cascade including SOS, RAS, RAF and MEK that leads to activation of mitogen-activated protein kinase (MAPK) and mitogenic responses in the form of gene transcription. SHC is another substrate of INSR. When tyrosine phosphorylated, SHC associates with GRB2 and can thus activate the RAS/MAPK pathway independently of IRS-1.

Interactions and regulation (reference wiring, genes placed by orthology):
* Key: -> activation, -| inhibition, => induced expression, =| repressed expression, --- binding, -+- dissociation, ..> indirect effect, -/- lost interaction, ... state change.
* Sorbs1 --- Flot2/Flot1
* Rapgef1 --- Cbl/Cblb
* Rapgef1 -> Rhoq
* Crkl/Crk -> Rhoq
* Exoc7 --- Rhoq
* Exoc7 ..> Slc2a4
* Slc2a4 is linked to D-Glucose (relation type not given)
* Trip10 --- Rhoq
* Trip10 ..> Slc2a4
* Socs1 group (Socs1, Socs2, Socs3, Socs4) -| Insr (dephosphorylation)
* Insr -> Sh2b2; Cbl/Cblb; Shc1 group (Shc1, Shc2, Shc3, Shc4); Irs1/Irs2/Irs4 (phosphorylation)
* Sh2b2 -> Cbl/Cblb (inhibition)
* Irs1/Irs2/Irs4 -> Grb2; Pik3ca group (Pik3ca, Pik3cd, Pik3cb, Pik3r3, Pik3r1, Pik3r2)
* Pik3ca group -> Prkcz/Prkci; Pdpk1; the complex of Rptor + Mtor via Phosphatidylinositol-3,4,5-trisphosphate
* Prkcz/Prkci -> Slc2a4 (indirect effect)
* Prkcz/Prkci ..> Srebf1
* Srebf1 -> Acaca/Acacb; Fasn; Pklr; Hk2 group (Hk2, Hkdc1, Hk1, Hk3, Gck) (indirect effect)
* Pdpk1 -> Akt2/Akt3/Akt1; Rps6kb2/Rps6kb1 (phosphorylation)
* Pdpk1 -> Prkcz/Prkci (phosphorylation)
* Akt2/Akt3/Akt1 -> Pde3b; the complex of Rptor + Mtor (phosphorylation)
* Akt2/Akt3/Akt1 -| Foxo1; Gsk3b; Bad; Tsc2 (phosphorylation)
* Akt2/Akt3/Akt1 ..> Ppp1cc group (Ppp1cc, Ppp1ca, Ppp1cb, Ppp1r3a, Ppp1r3d, Ppp1r3e, Ppp1r3c, Ppp1r3b, Ppp1r3f); Slc2a4
* Gsk3b -| Gys2/Gys1 (phosphorylation)
* Gys2/Gys1 -> Starch
* Foxo1 -+- Ppargc1a
* Foxo1 => G6pc2/G6pc3/G6pc1; Fbp1/Fbp2; Pck1/Pck2
* Ppp1cc group -| Phkg1 group (Phkg1, Phkg2, Calm1, Calml4, Calml3, Calm2, Calm3, Phka1, Phka2, Phkb, 110334182 [CALM]) (dephosphorylation)
* Ppp1cc group -> Gys2/Gys1 (dephosphorylation)
* Phkg1 group -> Pygm/Pygb/Pygl (phosphorylation)
* Pygm/Pygb/Pygl -| Starch
* Pde3b -| 3',5'-Cyclic AMP
* 3',5'-Cyclic AMP -> Prkacb group (Prkacb, Prkaca, Prkar1b, Prkar2b, Prkar2a, Prkar1a)
* Prkacb group -> Lipe (phosphorylation)
* the complex of Rptor + Mtor -> Rps6kb2/Rps6kb1 (phosphorylation)
* the complex of Rptor + Mtor -| Eif4ebp1 (phosphorylation)
* Eif4ebp1 -| Eif4e/Eif4e2/Eif4e1b
* Rps6kb2/Rps6kb1 -> Rps6
* Grb2 -> Sos2/Sos1
* Sos2/Sos1 -> Hras group (Hras, Kras, Nras, 110318967 [HRAS], 110333346 [HRAS], 110338480 [HRAS])
* Hras group -> Braf/Raf1/Araf
* Braf/Raf1/Araf -> Map2k1/Map2k2 (phosphorylation)
* Map2k1/Map2k2 -> Mapk3/Mapk1 (phosphorylation)
* Mapk3/Mapk1 -> Mknk1/Mknk2; Elk1 (phosphorylation)
* Mknk1/Mknk2 -> Eif4e/Eif4e2/Eif4e1b (phosphorylation)
* Shc1 group -> Grb2
* Ptpn1 -| Insr; Irs1/Irs2/Irs4 (dephosphorylation)
* Inppl1 -| Phosphatidylinositol-3,4,5-trisphosphate
* Inpp5a -| Phosphatidylinositol-3,4,5-trisphosphate
* Prkaa2 group (Prkaa2, Prkaa1, Prkab1, Prkab2, Prkag2, Prkag3, Prkag1) -| Acaca/Acacb (phosphorylation)
* 110326410 [INS]/110333420 [INS] -> Insr
* Mapk8/Mapk10/Mapk9 -| Irs1/Irs2/Irs4 (phosphorylation)
* Ikbkb -| Irs1/Irs2/Irs4 (phosphorylation)
* Ptprf -| Insr; Irs1/Irs2/Irs4 (dephosphorylation)
* Ptprf ..> Shc1 group
* the complex of Tsc2 + Tsc1 -| Rheb
* Rheb -> the complex of Rptor + Mtor

Genes:
* Acacb (110312771): acetyl-CoA carboxylase 2 [K01946; EC 6.4.1.2, 6.3.4.14, 2.1.3.15]
* Ppp1cc (110312794): serine/threonine-protein phosphatase PP1-gamma catalytic subunit [K06269; EC 3.1.3.16]
* Sh2b2 (110312818): SH2B adapter protein 2 [K07193]
* Prkab1 (110312867): 5'-AMP-activated protein kinase subunit beta-1 [K07199]
* Prkar1b (110312891): cAMP-dependent protein kinase type I-beta regulatory subunit [K04739]
* Phkg1 (110312993): phosphorylase b kinase gamma catalytic chain, skeletal muscle/heart isoform [K00871; EC 2.7.11.19]
* Phka1 (110313360): phosphorylase b kinase regulatory subunit alpha, skeletal muscle isoform isoform X1 [K07190]
* Ppp1r3f (110313388): protein phosphatase 1 regulatory subunit 3F isoform X1 [K17453]
* Phka2 (110313439): phosphorylase b kinase regulatory subunit alpha, liver isoform isoform X1 [K07190]
* Irs4 (110313986): insulin receptor substrate 4 [K17446]
* Araf (110314283): serine/threonine-protein kinase A-Raf [K08845; EC 2.7.11.1]
* Elk1 (110314286): ETS domain-containing protein Elk-1 [K04375]
* Hk2 (110314383): hexokinase-2 isoform X1 [K00844; EC 2.7.1.1]
* Raf1 (110314893): RAF proto-oncogene serine/threonine-protein kinase isoform X1 [K04366; EC 2.7.11.1]
* Prkag2 (110315523): 5'-AMP-activated protein kinase subunit gamma-2 isoform X1 [K07200]
* Rps6kb2 (110315992): ribosomal protein S6 kinase beta-2 [K04688; EC 2.7.11.1]
* Kras (110316221): GTPase KRas isoform X1 [K07827]
* Braf (110316269): serine/threonine-protein kinase B-raf [K04365; EC 2.7.11.1]
* Rheb (110316300): GTP-binding protein Rheb [K07208]
* Gys2 (110316545): glycogen [starch] synthase, liver [K00693; EC 2.4.1.11]
* Pygm (110316710): glycogen phosphorylase, muscle form isoform X1 [K00688; EC 2.4.1.1]
* Ppp1r3a (110317194): protein phosphatase 1 regulatory subunit 3A isoform X1 [K07189]
* Ppp1ca (110317198): serine/threonine-protein phosphatase PP1-alpha catalytic subunit isoform X1 [K06269; EC 3.1.3.16]
* Akt2 (110317258): RAC-beta serine/threonine-protein kinase isoform X1 [K04456; EC 2.7.11.1]
* Rapgef1 (110317565): rap guanine nucleotide exchange factor 1 isoform X1 [K06277]
* Pygb (110317682): glycogen phosphorylase, brain form isoform X1 [K00688; EC 2.4.1.1]
* Ptpn1 (110317689): tyrosine-protein phosphatase non-receptor type 1 isoform X1 [K05696; EC 3.1.3.48]
* Shc4 (110318126): SHC-transforming protein 4 [K17449]
* Tsc1 (110318637): hamartin isoform X1 [K07206]
* 110318967: GTPase HRas-like isoform X1 [K02833]
* Ppp1r3d (110319256): protein phosphatase 1 regulatory subunit 3D [K07189]
* G6pc2 (110319257): glucose-6-phosphatase 2 isoform X1 [K01084; EC 3.1.3.9]
* Pck1 (110319307): phosphoenolpyruvate carboxykinase, cytosolic [GTP] [K01596; EC 4.1.1.32]
* Hras (110319567): GTPase HRas [K02833]
* Pik3ca (110319750): phosphatidylinositol 4,5-bisphosphate 3-kinase catalytic subunit alpha isoform isoform X1 [K00922; EC 2.7.1.153]
* Prkci (110319896): protein kinase [K06069; EC 2.7.11.13]
* Foxo1 (110319907): forkhead box protein O1 [K07201]
* Eif4e (110319975): eukaryotic translation initiation factor 4E [K03259]
* Mapk3 (110320020): mitogen-activated protein kinase 3 isoform X1 [K04371; EC 2.7.11.24]
* Inpp5a (110320177): type I inositol 1,4,5-trisphosphate 5-phosphatase isoform X1 [K01106; EC 3.1.3.56]
* Shc1 (110320247): SHC-transforming protein 1 isoform X1 [K06279]
* Nras (110320340): GTPase NRas [K07828]
* Pklr (110320360): pyruvate kinase PKLR isoform X1 [K12406; EC 2.7.1.40]
* Prkab2 (110320445): 5'-AMP-activated protein kinase subunit beta-2 [K07199]
* Pde3b (110320990): cGMP-inhibited 3',5'-cyclic phosphodiesterase [K13296; EC 3.1.4.17]
* Prkacb (110320995): cAMP-dependent protein kinase catalytic subunit beta isoform X1 [K04345; EC 2.7.11.11]
* Irs1 (110321270): insulin receptor substrate 1 [K16172]
* Eif4e2 (110321626): eukaryotic translation initiation factor 4E type 2 isoform X1 [K03259]
* Prkag3 (110322106): 5'-AMP-activated protein kinase subunit gamma-3 isoform X1 [K07200]
* Akt3 (110322284): RAC-gamma serine/threonine-protein kinase [K04456; EC 2.7.11.1]
* Ptprf (110322814): receptor-type tyrosine-protein phosphatase F isoform X1 [K05695; EC 3.1.3.48]
* Pik3r3 (110322865): phosphatidylinositol 3-kinase regulatory subunit gamma isoform X1 [K02649]
* Prkcz (110322937): protein kinase [K18952; EC 2.7.11.13]
* Rps6 (110322972): 40S ribosomal protein S6 [K02991]
* Mknk1 (110323010): MAP kinase-interacting serine/threonine-protein kinase 1 isoform X1 [K04372; EC 2.7.11.1]
* Prkaa2 (110323060): 5'-AMP-activated protein kinase catalytic subunit alpha-2 isoform X1 [K07198; EC 2.7.11.31]
* Mtor (110323363): serine/threonine-protein kinase mTOR [K07203; EC 2.7.11.1]
* Pik3cd (110323448): phosphatidylinositol 4,5-bisphosphate 3-kinase catalytic subunit delta isoform isoform X1 [K00922; EC 2.7.1.153]
* Prkar2b (110324238): cAMP-dependent protein kinase type II-beta regulatory subunit [K04739]
* Calm1 (110324261): calmodulin [K02183]
* Sos2 (110324314): son of sevenless homolog 2 isoform X1 [K03099]
* Ppp1cb (110324329): serine/threonine-protein phosphatase PP1-beta catalytic subunit [K06269; EC 3.1.3.16]
* Akt1 (110324386): RAC-alpha serine/threonine-protein kinase isoform X1 [K04456; EC 2.7.11.1]
* Pygl (110324962): glycogen phosphorylase, liver form isoform X1 [K00688; EC 2.4.1.1]
* Pck2 (110325228): phosphoenolpyruvate carboxykinase [GTP], mitochondrial isoform X1 [K01596; EC 4.1.1.32]
* Mapk8 (110325466): mitogen-activated protein kinase 8 isoform X1 [K04440; EC 2.7.11.24]
* Socs4 (110325522): suppressor of cytokine signaling 4 [K04697]
* Ppp1r3e (110325780): protein phosphatase 1 regulatory subunit 3E [K07189]
* Bad (110326250): bcl2-associated agonist of cell death isoform X1 [K02158]
* Map2k2 (110326321): dual specificity mitogen-activated protein kinase kinase 2 isoform X1 [K04369; EC 2.7.12.2]
* 110326410: insulin-2 [K04526]
* Shc2 (110326457): SHC-transforming protein 2 [K17447]
* Hkdc1 (110326557): putative hexokinase HKDC1 isoform X1 [K00844; EC 2.7.1.1]
* Mknk2 (110326572): MAP kinase-interacting serine/threonine-protein kinase 2 isoform X1 [K04372; EC 2.7.11.1]
* Socs2 (110326628): suppressor of cytokine signaling 2 isoform X1 [K04695]
* Hk1 (110326866): hexokinase-1 isoform X1 [K00844; EC 2.7.1.1]
* Map2k1 (110327244): dual specificity mitogen-activated protein kinase kinase 1 [K04368; EC 2.7.12.2]
* Pik3cb (110327251): phosphatidylinositol 4,5-bisphosphate 3-kinase catalytic subunit beta isoform isoform X1 [K00922; EC 2.7.1.153]
* Cbl (110327640): E3 ubiquitin-protein ligase CBL isoform X1 [K04707; EC 2.3.2.27]
* Prkar2a (110327774): cAMP-dependent protein kinase type II-alpha regulatory subunit isoform X1 [K04739]
* Calml4 (110328293): calmodulin-like protein 4 isoform X1 [K02183]
* Prkaa1 (110328784): 5'-AMP-activated protein kinase catalytic subunit alpha-1 isoform X1 [K07198; EC 2.7.11.31]
* Pik3r1 (110328811): phosphatidylinositol 3-kinase regulatory subunit alpha isoform X1 [K02649]
* Mapk1 (110329343): mitogen-activated protein kinase 1 isoform X1 [K04371; EC 2.7.11.24]
* Crkl (110329586): crk-like protein isoform X1 [K04438]
* Inppl1 (110329610): phosphatidylinositol 3,4,5-trisphosphate 5-phosphatase 2 [K15909; EC 3.1.3.86]
* Gsk3b (110329614): glycogen synthase kinase-3 beta isoform X1 [K03083; EC 2.7.11.26]
* Socs1 (110329809): suppressor of cytokine signaling 1 [K04694]
* Cblb (110330092): E3 ubiquitin-protein ligase CBL-B isoform X1 [K22517; EC 2.3.2.27]
* Mapk10 (110330449): mitogen-activated protein kinase 10 isoform X1 [K04440; EC 2.7.11.24]
* Ppargc1a (110330452): peroxisome proliferator-activated receptor gamma coactivator 1-alpha [K07202]
* Gck (110330598): glucokinase isoform X1 [K12407; EC 2.7.1.2]
* Acaca (110331113): acetyl-CoA carboxylase 1 [K11262; EC 6.4.1.2, 6.3.4.14, 2.1.3.15]
* Flot2 (110331136): flotillin-2 isoform X1 [K07192]
* Sorbs1 (110331176): sorbin and SH3 domain-containing protein 1 isoform X1 [K06086]
* Grb2 (110331195): growth factor receptor-bound protein 2 isoform X1 [K04364]
* Slc2a4 (110331375): solute carrier family 2, facilitated glucose transporter member 4 isoform X1 [K07191]
* Rps6kb1 (110331448): ribosomal protein S6 kinase beta-1 isoform X1 [K04688; EC 2.7.11.1]
* Rptor (110331504): regulatory-associated protein of mTOR isoform X1 [K07204]
* Crk (110331717): adapter molecule crk isoform X1 [K04438]
* Srebf1 (110331726): sterol regulatory element-binding protein 1 isoform X1 [K07197]
* Socs3 (110332146): suppressor of cytokine signaling 3 [K04696]
* G6pc3 (110332154): glucose-6-phosphatase 3 [K01084; EC 3.1.3.9]
* Ppp1r3c (110332314): protein phosphatase 1 regulatory subunit 3C [K07189]
* G6pc1 (110332429): glucose-6-phosphatase [K01084; EC 3.1.3.9]
* Gys1 (110332445): glycogen [starch] synthase, muscle isoform X1 [K00693; EC 2.4.1.11]
* Exoc7 (110332450): exocyst complex component 7 isoform X1 [K07195]
* Fasn (110332500): fatty acid synthase [K00665; EC 2.3.1.85]
* Mapk9 (110332652): mitogen-activated protein kinase 9 isoform X1 [K04440; EC 2.7.11.24]
* Prkar1a (110332718): cAMP-dependent protein kinase type I-alpha regulatory subunit [K04739]
* 110333346: GTPase HRas-like [K02833]
* 110333420: insulin-1 [K04526]
* Shc3 (110333751): SHC-transforming protein 3 isoform X1 [K17448]
* Fbp1 (110333910): fructose-1 [K03841; EC 3.1.3.11]
* Fbp2 (110333922): fructose-1 [K03841; EC 3.1.3.11]
* Eif4e1b (110334033): eukaryotic translation initiation factor 4E type 1B isoform X1 [K03259]
* Calml3 (110334170): calmodulin-like protein 3 [K02183]
* 110334182: calmodulin-4 [K02183]
* Hk3 (110334200): hexokinase-3 isoform X1 [K00844; EC 2.7.1.1]
* Prkag1 (110334696): 5'-AMP-activated protein kinase subunit gamma-1 isoform X1 [K07200]
* Trip10 (110335550): cdc42-interacting protein 4 isoform X1 [K07196]
* Rhoq (110335618): rho-related GTP-binding protein RhoQ [K07194]
* Sos1 (110335780): son of sevenless homolog 1 [K03099]
* Flot1 (110335874): flotillin-1 [K07192]
* Calm2 (110336102): calmodulin isoform X1 [K02183]
* Ikbkb (110336182): inhibitor of nuclear factor kappa-B kinase subunit beta isoform X1 [K07209; EC 2.7.11.10]
* Insr (110336317): insulin receptor isoform X1 [K04527; EC 2.7.10.1]
* Pik3r2 (110336420): phosphatidylinositol 3-kinase regulatory subunit beta [K02649]
* Calm3 (110336466): calmodulin [K02183]
* Lipe (110336545): hormone-sensitive lipase isoform X1 [K07188; EC 3.1.1.79]
* Ppp1r3b (110336656): protein phosphatase 1 regulatory subunit 3B [K07189]
* Irs2 (110336729): insulin receptor substrate 2 [K07187]
* Eif4ebp1 (110336761): eukaryotic translation initiation factor 4E-binding protein 1 [K07205]
* Prkaca (110337220): cAMP-dependent protein kinase catalytic subunit alpha isoform X1 [K04345; EC 2.7.11.11]
* Phkb (110337787): phosphorylase b kinase regulatory subunit beta [K07190]
* Phkg2 (110337850): phosphorylase b kinase gamma catalytic chain, liver/testis isoform [K00871; EC 2.7.11.19]
* Pdpk1 (110337888): 3-phosphoinositide-dependent protein kinase 1 isoform X1 [K06276; EC 2.7.11.1]
* Tsc2 (110338315): tuberin isoform X1 [K07207]
* 110338480: GTPase HRas-like [K02833]

Compounds on the reference map, across all species:
D-Glucose; Starch; 3',5'-Cyclic AMP; Phosphatidylinositol-3,4,5-trisphosphate

Related pathways:
* Glycolysis / Gluconeogenesis; Fatty acid biosynthesis; Starch and sucrose metabolism; MAPK signaling pathway; Phosphatidylinositol signaling system; Apoptosis
